# Photosynthesis > photophosphorylation > photosystem I > PS-I complex > component PsaG

Organism: Glycine max
Source: MapMan bin assignment (PLAZA 5.0)

Genes assigned to this bin (2):
- LOC100305786 (putative photosystem I subunit G)
- LOC100499718 (photosystem I subunit V)

Identifier: 1.1.4.2.7
Parent bin: Photosynthesis > photophosphorylation > photosystem I > PS-I complex
